Pathway: Vancomycin resistance - Fusobacterium pseudoperiodonticum
KEGG pathway fpd01502
Organism: Fusobacterium pseudoperiodonticum (Prokaryotes > Bacteria > Fusobacteriota > Fusobacterium)
The steps and any description are KEGG's general ones. This genome's genes are matched to them by orthology.
Class: Human Diseases > Drug resistance: antimicrobial

Genes:
* CTM68_06240: D-alanine--D-alanine ligase [K01921; EC 6.3.2.4]
* CTM68_08570: alanine racemase [K01775; EC 5.1.1.1]
* alr (CTM68_09080): alanine racemase [K01775; EC 5.1.1.1]
* CTM68_06210: D-glycero-beta-D-manno-heptose-1,7-bisphosphate 7-phosphatase [K01929; EC 6.3.2.10]
* mraY (CTM68_06215): phospho-N-acetylmuramoyl-pentapeptide-transferase [K01000; EC 2.7.8.13]
* murG (CTM68_06225): undecaprenyldiphospho-muramoylpentapeptide beta-N-acetylglucosaminyltransferase [K02563; EC 2.4.1.227]
